One subsystem of EMBL GEMs Solibacillus silvestris DSM 12223, a genome-scale metabolic model of Solibacillus silvestris DSM 12223: 94 reactions and 87 genes.
The model file names no subsystems; reactions are grouped by the subsystem or pathway that their identifiers have in BiGG, VMH, KEGG or MetaCyc, so a group may be only a fragment of its pathway.

1. Acyl-carrier protein synthase, EC 2.7.8.7
   Apoprotein + CoA → Acyl carrier protein + H+ + Adenosine 3',5'-bisphosphate  (cytosol)
   Genes: WP_008405783.1 or WP_008408777.1

2. 4-amino-4-deoxychorismate synthase, EC 2.6.1.85
   Chorismate + L-Glutamine → 4-amino-4-deoxychorismate + L-Glutamate  (cytosol)
   Genes: WP_008408249.1 and WP_008408250.1

3. 4-aminobenzoate synthase, EC 4.1.3.38
   4-amino-4-deoxychorismate → 4-Aminobenzoate + H+ + Pyruvate  (cytosol)
   Genes: WP_008407647.1 or WP_008408248.1

4. 1-deoxy-D-xylulose 5-phosphate synthase, EC 2.2.1.7
   Glyceraldehyde 3-phosphate + H+ + Pyruvate → CO2 + 1-deoxy-D-xylulose 5-phosphate  (cytosol)
   Genes: WP_008404233.1

5. 1-deoxy-D-xylulose reductoisomerase, EC 1.1.1.267
   1-deoxy-D-xylulose 5-phosphate + H+ + NADPH → 2-C-methyl-D-erythritol 4-phosphate + NADP+  (cytosol)
   Genes: WP_008403245.1

6. 2-C-methyl-D-erythritol 4-phosphate cytidylyltransferase, EC 2.7.7.60
   2-C-methyl-D-erythritol 4-phosphate + CTP + H+ → 4-(cytidine 5'-diphospho)-2-C-methyl-D-erythritol + Diphosphate  (cytosol)
   Genes: WP_008407017.1

7. 4-(cytidine 5'-diphospho)-2-C-methyl-D-erythritol kinase, EC 2.7.1.148
   4-(cytidine 5'-diphospho)-2-C-methyl-D-erythritol + ATP → 2-phospho-4-(cytidine 5'-diphospho)-2-C-methyl-D-erythritol + ADP + H+  (cytosol)
   Genes: WP_008408294.1

8. 2-C-methyl-D-erythritol 2,4-cyclodiphosphate synthase, EC 4.6.1.12
   2-phospho-4-(cytidine 5'-diphospho)-2-C-methyl-D-erythritol → 2-C-methyl-D-erythritol 2,4-cyclodiphosphate + CMP  (cytosol)
   Genes: WP_008407014.1

9. 2C-methyl-D-erythritol 2,4 cyclodiphosphate dehydratase
   2-C-methyl-D-erythritol 2,4-cyclodiphosphate + NADH → 1-hydroxy-2-methyl-2-(E)-butenyl 4-diphosphate + H2O + NAD+  (cytosol)
   Genes: WP_008408577.1

10. 1-hydroxy-2-methyl-2-(E)-butenyl 4-diphosphate reductase (dmpp), EC 1.17.1.2
   H+ + 1-hydroxy-2-methyl-2-(E)-butenyl 4-diphosphate + NADH → Dimethylallyl diphosphate + H2O + NAD+  (cytosol)
   Genes: WP_008404928.1 or WP_008408013.1

11. Dimethylallyltranstransferase, EC 2.5.1.1
   Dimethylallyl diphosphate + Isopentenyl diphosphate → Geranyl diphosphate + Diphosphate  (cytosol)
   Genes: WP_008404235.1

12. Geranyltranstransferase, EC 2.5.1.10
   Geranyl diphosphate + Isopentenyl diphosphate → Farnesyl diphosphate + Diphosphate  (cytosol)
   Genes: WP_008404235.1

13. Octaprenyl pyrophosphate synthase, EC 2.5.1.90
   Farnesyl diphosphate + 5 Isopentenyl diphosphate → All-trans-Octaprenyl diphosphate + 5 Diphosphate  (cytosol)

14. 1,4-dihydroxy-2-naphthoate octaprenyltransferase
   1,4-Dihydroxy-2-naphthoate + All-trans-Octaprenyl diphosphate → 2-Demethylmenaquinone 8 + CO2 + H+ + Diphosphate  (cytosol)

15. S-adenosylmethione:2-demethylmenaquinone methyltransferase
   2-Demethylmenaquinone 8 + S-Adenosyl-L-methionine → S-Adenosyl-L-homocysteine + H+ + Menaquinone 8  (cytosol)

16. 1-hydroxy-2-methyl-2-(E)-butenyl 4-diphosphate reductase (ipdp), EC 1.17.1.2
   H+ + 1-hydroxy-2-methyl-2-(E)-butenyl 4-diphosphate + NADH → H2O + Isopentenyl diphosphate + NAD+  (cytosol)
   Genes: WP_008404928.1 or WP_008408013.1

17. Dihydrofolate synthase, EC 6.3.2.17
   ATP + Dihydropteroate + L-Glutamate → ADP + 7,8-Dihydrofolate + H+ + Phosphate  (cytosol)
   Genes: WP_008405192.1 or WP_008405193.1

18. Dihydrofolate reductase, EC 1.5.1.3
   7,8-Dihydrofolate + H+ + NADPH ⇌ NADP+ + 5,6,7,8-Tetrahydrofolate  (cytosol)
   Genes: WP_008404121.1 or WP_008407301.1

19. Glutamyl-tRNA synthetase, EC 6.1.1.24
   ATP + L-Glutamate + TRNA (Glu) → AMP + L-Glutamyl-tRNA(Glu) + Diphosphate  (cytosol)
   Genes: WP_008407013.1

20. Glutamyl-tRNA reductase, EC 1.2.1.70
   L-Glutamyl-tRNA(Glu) + H+ + NADPH → L-Glutamate 1-semialdehyde + NADP+ + TRNA (Glu)  (cytosol)
   Genes: WP_008405180.1

21. Glutamate-1-semialdehyde aminotransferase, EC 5.4.3.8
   L-Glutamate 1-semialdehyde ⇌ 5-Amino-4-oxopentanoate  (cytosol)
   Genes: WP_008405189.1 or WP_008405741.1

22. Porphobilinogen synthase, EC 4.2.1.24
   2 5-Amino-4-oxopentanoate → H+ + 2 H2O + Porphobilinogen  (cytosol)
   Genes: WP_008405187.1

23. Hydroxymethylbilane synthase, EC 4.3.1.8
   H2O + 4 Porphobilinogen → Hydroxymethylbilane + 4 Ammonium  (cytosol)
   Genes: WP_008405184.1

24. Uroporphyrinogen-III synthase, EC 4.2.1.75
   Hydroxymethylbilane → H2O + Uroporphyrinogen III  (cytosol)
   Genes: WP_008405185.1

25. Uroporphyrinogen methyltransferase, EC 2.1.1.107
   2 S-Adenosyl-L-methionine + Uroporphyrinogen III → 2 S-Adenosyl-L-homocysteine + Dihydrosirohydrochlorin + H+  (cytosol)

26. Sirohydrochlorin dehydrogenase (NAD), EC 1.3.1.76
   Dihydrosirohydrochlorin + NAD+ → H+ + NADH + Sirohydrochlorin  (cytosol)
   Genes: WP_008406584.1

27. Sirohydrochlorin ferrochelatase, EC 4.99.1.4
   Fe2+ + Sirohydrochlorin → 3 H+ + Siroheme  (cytosol)
   Genes: WP_008406584.1

28. Uroporphyrinogen decarboxylase (uroporphyrinogen III), EC 4.1.1.37
   4 H+ + Uroporphyrinogen III → 4 CO2 + Coproporphyrinogen III  (cytosol)
   Genes: WP_008406449.1

29. Coproporphyrinogen oxidase (O2 required), EC 1.3.3.3
   Coproporphyrinogen III + 2 H+ + O2 → 2 CO2 + 2 H2O + Protoporphyrinogen IX  (cytosol)
   Genes: WP_008403161.1 or WP_008406485.1

30. Protoporphyrinogen oxidase (aerobic), EC 1.3.3.4
   1.5 O2 + Protoporphyrinogen IX → 3 H2O + Protoporphyrin  (cytosol)
   Genes: WP_008404474.1 or WP_008406446.1

31. Ferrochelatase, EC 4.99.1.1
   Fe2+ + Protoporphyrin → 2 H+ + Protoheme  (cytosol)

32. S-adenosylmethione:2-demthylmenaquinole methyltransferase (menaquinone 8), EC 2.1.1.163
   2-Demethylmenaquinol 8 + S-Adenosyl-L-methionine → S-Adenosyl-L-homocysteine + H+ + Menaquinol 8  (cytosol)

33. Aspartate 1-decarboxylase, EC 4.1.1.15
   L-Aspartate + H+ → Beta-Alanine + CO2  (cytosol)
   Genes: WP_008404875.1

34. Pantothenate synthase, EC 6.3.2.1
   Beta-Alanine + ATP + (R)-Pantoate → AMP + H+ + (R)-Pantothenate + Diphosphate  (cytosol)
   Genes: WP_008404876.1

35. Pantothenate kinase, EC 2.7.1.33
   ATP + (R)-Pantothenate → D-4'-Phosphopantothenate + ADP + H+  (cytosol)
   Genes: WP_008404744.1 or WP_008408254.1

36. Phosphopantothenate-cysteine ligase, EC 6.3.2.5
   D-4'-Phosphopantothenate + CTP + L-Cysteine → N-((R)-4-Phosphopantothenoyl)-L-cysteine + CMP + H+ + Diphosphate  (cytosol)
   Genes: WP_008404736.1

37. Phosphopantothenoylcysteine decarboxylase, EC 4.1.1.36
   N-((R)-4-Phosphopantothenoyl)-L-cysteine + H+ → CO2 + Pantetheine 4'-phosphate  (cytosol)
   Genes: WP_008404736.1

38. Pantetheine-phosphate adenylyltransferase, EC 2.7.7.3
   ATP + H+ + Pantetheine 4'-phosphate → Dephospho-CoA + Diphosphate  (cytosol)
   Genes: WP_008403425.1

39. Dephospho-CoA kinase, EC 2.7.1.24
   ATP + Dephospho-CoA → ADP + CoA + H+  (cytosol)
   Genes: WP_008407739.1

40. Biotin synthase, EC 2.8.1.6
   Dethiobiotin + 2 Sulfur ⇌ Biotin + Hydrogen sulfide  (cytosol)

41. Cobinamide adenyltransferase, EC 2.5.1.17
   ATP + Cobinamide + H+ ⇌ Adenosyl cobinamide + Inorganic triphosphate  (cytosol)
   Genes: WP_008406589.1

42. Cob(I)alamin adenosyltransferase, EC 2.5.1.17
   ATP + Cob(I)alamin + H+ ⇌ Adenosylcobalamin + Inorganic triphosphate  (cytosol)
   Genes: WP_008406589.1

43. Cobinamide adenyltransferase
   ATP + Cobinamide + H2O → Adenosyl cobinamide + Phosphate + Diphosphate  (cytosol)
   Genes: WP_008406589.1

44. Cob(I)alamin adenosyltransferase, EC 2.5.1.17
   ATP + Cob(I)alamin + H2O → Adenosylcobalamin + Phosphate + Diphosphate  (cytosol)
   Genes: WP_008406589.1

45. Chorismate pyruvate lyase, EC 4.1.3.40
   Chorismate → 4-Hydroxybenzoate + Pyruvate  (cytosol)
   Genes: WP_008404590.1

46. 3,4-Dihydroxy-2-butanone-4-phosphate synthase, EC 4.1.99.12
   D-Ribulose 5-phosphate → 3,4-dihydroxy-2-butanone 4-phosphate + Formate + H+  (cytosol)
   Genes: WP_008403745.1 or WP_008407110.1

47. Riboflavin synthase, EC 2.5.1.78
   4-(1-D-Ribitylamino)-5-aminouracil + 3,4-dihydroxy-2-butanone 4-phosphate → 6,7-Dimethyl-8-(1-D-ribityl)lumazine + 2 H2O + Phosphate  (cytosol)
   Genes: WP_008403743.1 and WP_008403747.1

48. Riboflavin synthase, EC 2.5.1.9
   2 6,7-Dimethyl-8-(1-D-ribityl)lumazine → 4-(1-D-Ribitylamino)-5-aminouracil + Riboflavin  (cytosol)
   Genes: WP_008403743.1 and WP_008403747.1

49. Flavin reductase (NAD), EC 1.5.1.41
   H+ + NADH + Riboflavin → NAD+ + Reduced riboflavin  (cytosol)
   Genes: WP_008404630.1

50. Riboflavin kinase, EC 2.7.1.26
   ATP + Riboflavin → ADP + FMN + H+  (cytosol)
   Genes: WP_008403230.1 or WP_008406113.1

51. FMN adenylyltransferase, EC 2.7.7.2
   ATP + FMN + H+ → FAD + Diphosphate  (cytosol)
   Genes: WP_008403230.1

52. FMN reductase, EC 1.5.1.42
   FMN + H+ + NADH → Reduced FMN + NAD+  (cytosol)
   Genes: WP_008403698.1 or WP_008408417.1 or WP_008408475.1

53. FMN reductase, EC 1.5.1.39
   FMN + H+ + NADPH → Reduced FMN + NADP+  (cytosol)
   Genes: WP_008403698.1 or WP_008408417.1

54. FAD reductase, EC 1.5.1.45
   FAD + H+ + NADH → FADH2 + NAD+  (cytosol)
   Genes: WP_008408636.1

55. Glutathione oxidoreductase, EC 1.8.1.7
   Oxidized glutathione + H+ + NADPH ⇌ 2 Reduced glutathione + NADP+  (cytosol)

56. GTP cyclohydrolase I, EC 3.5.4.16
   GTP + H2O → 2-Amino-4-hydroxy-6-(erythro-1,2,3-trihydroxypropyl)dihydropteridine triphosphate + Formate + H+  (cytosol)
   Genes: WP_008404920.1

57. Dihydroneopterin triphosphate pyrophosphatase, EC 3.6.1.67
   2-Amino-4-hydroxy-6-(erythro-1,2,3-trihydroxypropyl)dihydropteridine triphosphate + H2O → Dihydroneopterin monophosphate + H+ + Diphosphate  (cytosol)
   Genes: WP_008403932.1 or WP_008404942.1 or WP_008409031.1

58. Dihydroneopterin monophosphate dephosphorylase, EC 3.6.1.-
   Dihydroneopterin monophosphate + H2O → Dihydroneopterin + Phosphate  (cytosol)
   Genes: WP_008403489.1 or WP_008403932.1 or WP_008404942.1

59. GTP cyclohydrolase II (25drapp), EC 3.5.4.25
   GTP + 3 H2O → 2,5-Diamino-6-(ribosylamino)-4-(3H)-pyrimidinone 5'-phosphate + Formate + 2 H+ + Diphosphate  (cytosol)
   Genes: WP_008407110.1

60. Diaminohydroxyphosphoribosylaminopryrimidine deaminase (25drapp), EC 3.5.4.26
   2,5-Diamino-6-(ribosylamino)-4-(3H)-pyrimidinone 5'-phosphate + H+ + H2O → 5-Amino-6-(5'-phosphoribosylamino)uracil + Ammonium  (cytosol)
   Genes: WP_008407109.1

61. 5-amino-6-(5-phosphoribosylamino)uracil reductase, EC 1.1.1.193
   5-Amino-6-(5'-phosphoribosylamino)uracil + H+ + NADPH → 5-Amino-6-(5'-phosphoribitylamino)uracil + NADP+  (cytosol)
   Genes: WP_008407109.1

62. Pyrimidine phosphatase, EC 3.1.3.-
   5-Amino-6-(5'-phosphoribitylamino)uracil + H2O → 4-(1-D-Ribitylamino)-5-aminouracil + Phosphate  (cytosol)

63. GTP diphosphokinase, EC 2.7.6.5
   ATP + GTP → AMP + Guanosine 3'-diphosphate 5'-triphosphate + H+  (cytosol)
   Genes: WP_008403566.1 or WP_008407672.1

64. Guanosine 3'-diphosphate 5'-triphosphate 3'-diphosphatase, EC 3.1.7.2
   Guanosine 3'-diphosphate 5'-triphosphate + H2O → GTP + Diphosphate  (cytosol)

65. Hydroxyethylthiazole kinase, EC 2.7.1.50
   4-Methyl-5-(2-hydroxyethyl)-thiazole + ATP → 4-Methyl-5-(2-phosphoethyl)-thiazole + ADP + H+  (cytosol)
   Genes: WP_008405119.1

66. Thiamine-phosphate diphosphorylase, EC 2.5.1.3
   2-Methyl-4-amino-5-hydroxymethylpyrimidine diphosphate + 4-Methyl-5-(2-phosphoethyl)-thiazole + H+ → Diphosphate + Thiamin monophosphate  (cytosol)
   Genes: WP_008405120.1 or WP_008405121.1

67. Thiamine-phosphate kinase, EC 2.7.4.16
   ATP + Thiamin monophosphate → ADP + Thiamine diphosphate  (cytosol)

68. Thiamin pyrophosphatase, EC 3.6.1.15
   H2O + Thiamine diphosphate → H+ + Phosphate + Thiamin monophosphate  (cytosol)
   Genes: WP_008408149.1 or WP_008408830.1

69. Hydroxymethylpyrimidine kinase (ATP), EC 2.7.1.49
   4-Amino-5-hydroxymethyl-2-methylpyrimidine + ATP → 4-Amino-2-methyl-5-phosphomethylpyrimidine + ADP + H+  (cytosol)
   Genes: WP_008405120.1

70. Phosphomethylpyrimidine kinase, EC 2.7.4.7
   4-Amino-2-methyl-5-phosphomethylpyrimidine + ATP → 2-Methyl-4-amino-5-hydroxymethylpyrimidine diphosphate + ADP  (cytosol)
   Genes: WP_008404567.1 or WP_008405120.1

71. 2-Methyl-4-amino-5-hydroxymethylpyrimidine diphosphatase
   2-Methyl-4-amino-5-hydroxymethylpyrimidine diphosphate + H2O → 4-Amino-2-methyl-5-phosphomethylpyrimidine + H+ + Phosphate  (cytosol)
   Genes: WP_008408149.1 or WP_008408830.1

72. Isochorismate synthase, EC 5.4.4.2
   Chorismate ⇌ Isochorismate  (cytosol)
   Genes: WP_008406136.1 or WP_008408138.1

73. Isochorismatase, EC 3.3.2.1
   H2O + Isochorismate → 2,3-Dihydro-2,3-dihydroxybenzoate + Pyruvate  (cytosol)
   Genes: WP_008406134.1

74. 2,3-dihydro-2,3-dihydroxybenzoate dehydrogenase, EC 1.3.1.28
   2,3-Dihydro-2,3-dihydroxybenzoate + NAD+ ⇌ 2,3-Dihydroxybenzoate + H+ + NADH  (cytosol)
   Genes: WP_008406137.1

75. 2,3-dihydroxybenzoate adenylate synthase, EC 2.7.7.58
   2,3-Dihydroxybenzoate + ATP + H+ → (2,3-Dihydroxybenzoyl)adenylate + Diphosphate  (cytosol)
   Genes: WP_008406127.1

76. Enterochelin synthase
   3 (2,3-Dihydroxybenzoyl)adenylate + 3 L-seryl-AMP → 6 AMP + Enterochelin + 6 H+  (cytosol)

77. 3-methyl-2-oxobutanoate hydroxymethyltransferase, EC 2.1.2.11
   3-Methyl-2-oxobutanoate + H2O + 5,10-Methylenetetrahydrofolate → 2-Dehydropantoate + 5,6,7,8-Tetrahydrofolate  (cytosol)
   Genes: WP_008404877.1

78. 2-dehydropantoate 2-reductase, EC 1.1.1.169
   2-Dehydropantoate + H+ + NADPH → NADP+ + (R)-Pantoate  (cytosol)
   Genes: WP_008403408.1

79. NAD diphosphatase, EC 3.6.1.9
   H2O + NAD+ → AMP + 2 H+ + NMN  (cytosol)
   Genes: WP_008404837.1 or WP_008408709.1

80. Nicotinamide-nucleotide adenylyltransferase, EC 2.7.7.18
   ATP + H+ + NMN → NAD+ + Diphosphate  (cytosol)
   Genes: WP_008407624.1

81. NAD kinase, EC 2.7.1.23
   ATP + NAD+ → ADP + H+ + NADP+  (cytosol)
   Genes: WP_008403565.1

82. NAD synthase (nh3), EC 6.3.1.5
   ATP + Deamino-NAD+ + Ammonium → AMP + H+ + NAD+ + Diphosphate  (cytosol)
   Genes: WP_008408504.1

83. Nicotinamidase, EC 3.5.1.19
   H2O + Nicotinamide → Nicotinate + Ammonium  (cytosol)
   Genes: WP_008403684.1

84. Ribosylnicotinamide kinase, EC 2.7.1.22
   ATP + N Ribosylnicotinamide C11H15N2O5 → ADP + H+ + NMN  (cytosol)
   Genes: WP_008408444.1

85. (L-seryl)adenylate synthase
   ATP + H+ + L-Serine ⇌ Diphosphate + L-seryl-AMP  (cytosol)
   Genes: WP_008408778.1

86. O-succinylbenzoate-CoA synthase, EC 4.2.1.113
   2-Succinyl-6-hydroxy-2,4-cyclohexadiene-1-carboxylate → H2O + O-Succinylbenzoate  (cytosol)
   Genes: WP_008405844.1

87. O-succinylbenzoate-CoA ligase, EC 6.2.1.26
   ATP + CoA + O-Succinylbenzoate → AMP + Diphosphate + O-Succinylbenzoyl-CoA  (cytosol)
   Genes: WP_008408142.1

88. Naphthoate synthase, EC 4.1.3.36
   O-Succinylbenzoyl-CoA → CoA + 1,4-Dihydroxy-2-naphthoate  (cytosol)
   Genes: WP_008408141.1

89. Hypothetical enyme, EC 3.1.3.74
   H2O + Pyridoxamine 5'-phosphate → Phosphate + Pyridoxamine  (cytosol)
   Genes: WP_008408655.1

90. Pyridoxamine kinase, EC 2.7.1.35
   ATP + Pyridoxamine → ADP + H+ + Pyridoxamine 5'-phosphate  (cytosol)

91. Pyridoxine 5-phosphate phosphatase, EC 3.1.3.74
   H2O + Pyridoxine 5'-phosphate → Phosphate + Pyridoxine  (cytosol)
   Genes: WP_008403583.1 or WP_008408655.1

92. Pyridoxine kinase, EC 2.7.1.35
   ATP + Pyridoxine → ADP + H+ + Pyridoxine 5'-phosphate  (cytosol)

93. Pyridoxal kinase, EC 2.7.1.35
   ATP + Pyridoxal → ADP + H+ + Pyridoxal 5'-phosphate  (cytosol)

94. Pyridoxal 5-phosphate phosphatase, EC 3.1.3.74
   H2O + Pyridoxal 5'-phosphate → Phosphate + Pyridoxal  (cytosol)
   Genes: WP_008403473.1 or WP_008403583.1 or WP_008408655.1

Genes: WP_008408149.1, WP_008408830.1, WP_008405783.1, WP_008408777.1, WP_008407647.1, WP_008408248.1, WP_008408249.1, WP_008408250.1, WP_008407109.1, WP_008404875.1, WP_008406589.1, WP_008408294.1, WP_008404590.1, WP_008403161.1, WP_008406485.1, WP_008403745.1, WP_008407110.1, WP_008406137.1, WP_008406127.1, WP_008404121.1, WP_008407301.1, WP_008405192.1, WP_008405193.1, WP_008404235.1, WP_008404928.1, WP_008408013.1, WP_008403489.1, WP_008403932.1, WP_008404942.1, WP_008409031.1, WP_008407739.1, WP_008403408.1, WP_008403245.1, WP_008404233.1, WP_008408636.1, WP_008404630.1, WP_008403230.1, WP_008403698.1, WP_008408417.1, WP_008408475.1, WP_008405189.1, WP_008405741.1, WP_008405180.1, WP_008407013.1, WP_008404920.1, WP_008403566.1, WP_008407672.1, WP_008405119.1, WP_008405184.1, WP_008405120.1, WP_008408655.1, WP_008406136.1, WP_008408138.1, WP_008406134.1, WP_008408577.1, WP_008407014.1, WP_008407017.1, WP_008404877.1, WP_008404837.1, WP_008408709.1, WP_008403565.1, WP_008408504.1, WP_008407624.1, WP_008403684.1, WP_008408141.1, WP_008404876.1, WP_008403583.1, WP_008404567.1, WP_008404744.1, WP_008408254.1, WP_008405187.1, WP_008404736.1, WP_008404474.1, WP_008406446.1, WP_008403425.1, WP_008403473.1, WP_008406113.1, WP_008403743.1, WP_008403747.1, WP_008408444.1, WP_008408778.1, WP_008406584.1, WP_008408142.1, WP_008405844.1, WP_008405121.1, WP_008405185.1, WP_008406449.1

Subsystem: Cofactor and Prosthetic Group Biosynthesis